# Lipid metabolism > lipid trafficking > endoplasmic reticulum-plasma membrane lipid transfer

Organism: Lactuca sativa
Source: MapMan bin assignment (PLAZA 5.0)

Lipid metabolism > lipid trafficking > endoplasmic reticulum-plasma membrane lipid transfer > lipid transfer protein (ORP3a) (2):
Lsat_1_v5_gn_3_126481, Lsat_1_v5_gn_7_12200

Lipid metabolism > lipid trafficking > endoplasmic reticulum-plasma membrane lipid transfer > endoplasmic reticulum-plasma membrane tethering protein (SYTa/b/c) (5):
- Lsat_1_v5_gn_0_1300
- Lsat_1_v5_gn_3_46701
- Lsat_1_v5_gn_6_30941
- Lsat_1_v5_gn_8_20341
- Lsat_1_v5_gn_8_30100

Identifier: 5.8.1
Parent bin: Lipid metabolism > lipid trafficking
Child terms with annotated genes: Lipid metabolism > lipid trafficking > endoplasmic reticulum-plasma membrane lipid transfer > lipid transfer protein (ORP3a) (2); Lipid metabolism > lipid trafficking > endoplasmic reticulum-plasma membrane lipid transfer > endoplasmic reticulum-plasma membrane tethering protein (SYTa/b/c) (5)
